# Mterf4
Organism: Mus musculus (translated from human by orthology)
Evidence: text mining, prediction, high-throughput screens or automatic expansion of pathway diagrams; not curated as such by hand
Identifier: Q8BVN4
Protein name: Transcription termination factor 4, mitochondrial

Text-mined or predicted regulation:
Transcription factors without a cited paper, each regulates transcription of Mterf4: Cebpa, Ctcf, E2f4, Ets1, Hnf4a, Tfap2c, Znf263 [PAZAR, DoRothEA confidence D]; Foxa1 [ENCODE-proximal, PAZAR, DoRothEA confidence D]; Foxa2, Gabpa [ENCODE-proximal]; Hhex, Zbtb11, Znf207 [ReMap, DoRothEA confidence D]